Folate biosynthesis - Nitrososphaera viennensis
KEGG pathway nvn00790
Organism: Nitrososphaera viennensis (Prokaryotes > Archaea > Nitrososphaerota > Nitrososphaera)
Projected from a reference pathway through KEGG orthologs, so not all of it need apply to this organism.
Class: Metabolism > Metabolism of cofactors and vitamins

[PreQ1 biosynthesis, GTP => 7-Aminomethyl-7-deazaguanine (module M00988, partly present)]
(1) GTP => Formamidopyrimidine nucleoside triphosphate. GTP + H2O <=> Formamidopyrimidine nucleoside triphosphate (R00428, EC 3.5.4.16). Catalysed by GTP cyclohydrolase IA: NVIE_013640.
(2) Formamidopyrimidine nucleoside triphosphate => 2,5-Diaminopyrimidine nucleoside triphosphate. Formamidopyrimidine nucleoside triphosphate + H2O <=> 2,5-Diaminopyrimidine nucleoside triphosphate + Formate (R05046, EC 3.5.4.16). Catalysed by GTP cyclohydrolase IA: NVIE_013640.
(3) 2,5-Diaminopyrimidine nucleoside triphosphate <=> 2,5-Diamino-6-(5'-triphosphoryl-3',4'-trihydroxy-2'-oxopentyl)-amino-4-oxopyrimidine (R05048, EC 3.5.4.16). Catalysed by GTP cyclohydrolase IA: NVIE_013640.
(4) 2,5-Diamino-6-(5'-triphosphoryl-3',4'-trihydroxy-2'-oxopentyl)-amino-4-oxopyrimidine => 7,8-Dihydroneopterin 3'-triphosphate. 7,8-Dihydroneopterin 3'-triphosphate + H2O <=> 2,5-Diamino-6-(5'-triphosphoryl-3',4'-trihydroxy-2'-oxopentyl)-amino-4-oxopyrimidine (R04639, EC 3.5.4.16). Catalysed by GTP cyclohydrolase IA: NVIE_013640.
(5) 7,8-Dihydroneopterin 3'-triphosphate => 6-Carboxy-5,6,7,8-tetrahydropterin. 7,8-Dihydroneopterin 3'-triphosphate + H2O <=> 6-Carboxy-5,6,7,8-tetrahydropterin + Acetaldehyde + Triphosphate (R09959, EC 4.1.2.50). Catalysed by 6-pyruvoyltetrahydropterin/6-carboxytetrahydropterin synthase: NVIE_026390.
(6) 6-Carboxy-5,6,7,8-tetrahydropterin => 7-Carboxy-7-carbaguanine. 6-Carboxy-5,6,7,8-tetrahydropterin <=> 7-Carboxy-7-carbaguanine + Ammonia (R10002, EC 4.3.99.3). Catalysed by 7-carboxy-7-deazaguanine synthase: NVIE_013630.
(7) 7-Carboxy-7-carbaguanine => 7-Cyano-7-carbaguanine. 2 ATP + Ammonia + 7-Carboxy-7-carbaguanine <=> 2 AMP + 2 Diphosphate + 7-Cyano-7-carbaguanine (R09978, EC 6.3.4.20). Catalysed by 7-cyano-7-deazaguanine synthase: queC1 (NVIE_013620), queC2 (NVIE_026380).
(8) 7-Cyano-7-carbaguanine => 7-Aminomethyl-7-carbaguanine. Reaction R07605. No gene is listed for this step.

[Further reactions]
* 6-(Hydroxymethyl)-7,8-dihydropterin => 6-Hydroxymethyl-7,8-dihydropterin diphosphate. ATP + 6-(Hydroxymethyl)-7,8-dihydropterin <=> AMP + 6-Hydroxymethyl-7,8-dihydropterin diphosphate (R03503, EC 2.7.6.3). Catalysed by 2-amino-4-hydroxy-6-hydroxymethyldihydropteridine diphosphokinase: NVIE_023320.
* 6-(Hydroxymethyl)-7,8-dihydropterin => Dihydropteroate. 6-(Hydroxymethyl)-7,8-dihydropterin + 4-Aminobenzoate <=> Dihydropteroate + H2O (R03066, EC 2.5.1.15). Catalysed by dihydropteroate synthase: NVIE_023420.
* 6-Hydroxymethyl-7,8-dihydropterin diphosphate => Dihydropteroate. 6-Hydroxymethyl-7,8-dihydropterin diphosphate + 4-Aminobenzoate <=> Diphosphate + Dihydropteroate (R03067, EC 2.5.1.15). Catalysed by dihydropteroate synthase: NVIE_023420.
* 7,8-Dihydroneopterin 3'-triphosphate => 6-Pyruvoyltetrahydropterin. 7,8-Dihydroneopterin 3'-triphosphate <=> 6-Pyruvoyltetrahydropterin + Triphosphate (R04286, EC 4.2.3.12). Catalysed by 6-pyruvoyltetrahydropterin/6-carboxytetrahydropterin synthase: NVIE_026390.
* 4-(beta-D-Ribofuranosyl)aniline 5'-phosphate + 6-Hydroxymethyl-7,8-dihydropterin diphosphate => N-[(7,8-Dihydropterin-6-yl)methyl]-4-(beta-D-ribofuranosyl)aniline 5'-phosphate. 6-Hydroxymethyl-7,8-dihydropterin diphosphate + 4-(beta-D-Ribofuranosyl)aniline 5'-phosphate <=> N-[(7,8-Dihydropterin-6-yl)methyl]-4-(beta-D-ribofuranosyl)aniline 5'-phosphate + Diphosphate (R10339, EC 2.5.1.105). Catalysed by 7,8-dihydropterin-6-yl-methyl-4-(beta-D-ribofuranosyl)aminobenzene 5'-phosphate synthase: NVIE_023180.
* 4a-Hydroxytetrahydrobiopterin => Dihydrobiopterin. 4a-Hydroxytetrahydrobiopterin <=> Dihydrobiopterin + H2O (R04734, EC 4.2.1.96). Catalysed by 4a-hydroxytetrahydrobiopterin dehydratase: NVIE_017900, NVIE_028070.
